Phospholipid metabolism in Gallibacterium salpingitidis

Class: Lipid metabolism. Proteins placed by automatic annotation (unreviewed entries).

Member: acyl phosphate:glycerol-3-phosphate acyltransferase (EC 2.3.1.275). Genes: plsY (QS62_02865, A0A1A7P2S8)
  an acyl phosphate + sn-glycerol 3-phosphate = a 1-acyl-sn-glycero-3-phosphate + phosphate [RHEA:34075]
Member: phosphate acyltransferase (EC 2.3.1.274). Genes: plsX (QS62_06485, A0A1A7NX92)
  a fatty acyl-[ACP] + phosphate = an acyl phosphate + holo-[ACP] [RHEA:42292]
